Organism: Tersicoccus phoenicis. Proteins placed by automatic annotation (unreviewed entries).

Sub-pathway: UDP-N-acetyl-alpha-D-glucosamine from N-acetyl-alpha-D-glucosamine 1-phosphate
Step 1 of 1: UDP-N-acetylglucosamine diphosphorylase (EC 2.7.7.23); glucosamine-1-phosphate N-acetyltransferase (EC 2.3.1.157). Genes: glmU (BKD30_10760, A0A1R1L8J9)
  N-acetyl-alpha-D-glucosamine 1-phosphate + UTP + H(+) = UDP-N-acetyl-alpha-D-glucosamine + diphosphate [RHEA:13509]
  alpha-D-glucosamine 1-phosphate + acetyl-CoA = N-acetyl-alpha-D-glucosamine 1-phosphate + CoA + H(+) [RHEA:13725]

Pathway: UDP-N-acetyl-alpha-D-glucosamine biosynthesis (nucleotide-sugar biosynthesis) in Tersicoccus phoenicis.
